# Lipid metabolism > fatty acid biosynthesis > citrate shuttle > MPC pyruvate carrier complex > component MPC1

Organism: Hordeum vulgare
Source: MapMan bin assignment (PLAZA 5.0)

Genes assigned to this bin (2):
- Horvu_MOREX_1H01G100000
- Horvu_MOREX_2H01G514000

Identifier: 5.1.1.5.1
Parent bin: Lipid metabolism > fatty acid biosynthesis > citrate shuttle > MPC pyruvate carrier complex
